Tetrahydrofolate interconversion in Pseudocohnilembus persalinus

Class: One-carbon metabolism. Proteins placed by automatic annotation (unreviewed entries).

Other members. Genes: PPERSA_06693 (A0A0V0QRY5), PPERSA_05554 (A0A0V0QU63)
